Pathway: Other glycan degradation - Terriglobus saanensis
KEGG pathway tsa00511
Organism: Terriglobus saanensis (Prokaryotes > Bacteria > Acidobacteriota > Terriglobus)
Genes are placed on KEGG's reference pathway by orthology. The organism may not use every step.
Class: Metabolism > Glycan biosynthesis and metabolism

[Genes]
* AciPR4_1526: glycoside hydrolase family 2 sugar binding protein [K01190; EC 3.2.1.23]
* AciPR4_1552: glycoside hydrolase family 2 TIM barrel [K01190; EC 3.2.1.23]
* AciPR4_2659: glycoside hydrolase family 2 sugar binding protein [K01190; EC 3.2.1.23]
* AciPR4_3454: glycoside hydrolase family 2 TIM barrel [K01190; EC 3.2.1.23]
* AciPR4_0345: Beta-N-acetylhexosaminidase [K12373; EC 3.2.1.52]
* AciPR4_1440: Beta-N-acetylhexosaminidase [K12373; EC 3.2.1.52]
* AciPR4_1683: Glycoside hydrolase, family 20, catalytic core [K12373; EC 3.2.1.52]
* AciPR4_1642: Alpha-mannosidase [K01191; EC 3.2.1.24]
* AciPR4_1699: glycosyl hydrolase 38 domain protein [K01191; EC 3.2.1.24]
* AciPR4_2715: Alpha-mannosidase [K01191; EC 3.2.1.24]
* AciPR4_1647: coagulation factor 5/8 type domain protein [K01206; EC 3.2.1.51]
* AciPR4_1796: glycoside hydrolase family 29 (alpha-L-fucosidase) [K01206; EC 3.2.1.51]
* AciPR4_2656: coagulation factor 5/8 type domain protein [K01206; EC 3.2.1.51]
* AciPR4_2657: glycoside hydrolase family 29 (alpha-L-fucosidase) [K01206; EC 3.2.1.51]
* AciPR4_3782: glycoside hydrolase family 29 (alpha-L-fucosidase) [K01206; EC 3.2.1.51]
* AciPR4_3824: glycoside hydrolase family 29 (alpha-L-fucosidase) [K01206; EC 3.2.1.51]
* AciPR4_2566: Alpha-L-fucosidase [K15923; EC 3.2.1.51]
* AciPR4_2791: peptidase T2 asparaginase 2 [K01444; EC 3.5.1.26]
* AciPR4_1330: Glucan endo-1,6-beta-glucosidase [K01201; EC 3.2.1.45]
* AciPR4_0477: Glucosylceramidase [K17108; EC 3.2.1.45]
* AciPR4_4219: hypothetical protein [K17108; EC 3.2.1.45]
